Organism: Candidatus Xianfuyuplasma coldseepsis. Proteins placed by automatic annotation (unreviewed entries).

Sub-pathway: L-seryl-tRNA(Sec) from L-serine and tRNA(Sec)
Step 1 of 1: serine--tRNA ligase (EC 6.1.1.11). Genes: serS (G4Z02_04000, A0A7L7KQ76)
  tRNA(Sec) + L-serine + ATP = L-seryl-tRNA(Sec) + AMP + diphosphate + H(+) [RHEA:42580]
  tRNA(Ser) + L-serine + ATP = L-seryl-tRNA(Ser) + AMP + diphosphate + H(+) [RHEA:12292]

Pathway: selenocysteinyl-tRNA(Sec) biosynthesis (aminoacyl-trna biosynthesis) in Candidatus Xianfuyuplasma coldseepsis.
